cis-genanyl-CoA degradation in Paragemmobacter aquarius
Subsystem of Gemmobacter-aquarius (paromita98/RECONSTRUCTION-OF-GENOME-SCALE-METABOLIC-MODEL), a genome-scale metabolic model of Paragemmobacter aquarius. It holds 5 reactions and 4 genes.

- 3-Hydroxy-3-(4-methylpent-3-en-1-yl)glutaryl-CoA <-> Acetate + 7-Methyl-3-oxo-6-octenoyl-CoA in the cytosol. 3-hydroxy-3-(4-methylpent-3-en-1-yl)glutaryl-CoA acetate-lyase (7-methyl-3-oxooct-6-enoyl-CoA-forming) (EC 4.1.3.4), no gene assigned. KEGG R08090; MetaNetX MNXR111669.
- ATP + CoA + Acetate -> PPi + H+ + AMP + Acetyl-CoA in the cytosol. Acetate:CoA ligase (AMP-forming) (EC 6.2.1.1), encoded by NZ_CP028918_1_2774132_2775970 or NZ_CP028918_1_3220655_3218724. KEGG R00235; MetaNetX MNXR95413.
- ATP + Acetate -> PPi + Acetyl adenylate in the cytosol. ATP:acetate adenylyltransferase (EC 6.2.1.1), encoded by NZ_CP028918_1_2774132_2775970 or NZ_CP028918_1_3220655_3218724. KEGG R00316; MetaNetX MNXR105307.
- CoA + Acetyl adenylate -> H+ + AMP + Acetyl-CoA in the cytosol. acetyl adenylate:CoA acetyltransferase (EC 6.2.1.1), encoded by NZ_CP028918_1_2774132_2775970 or NZ_CP028918_1_3220655_3218724. KEGG R00236; MetaNetX MNXR105304.
- ATP + H2CO3 + Geranoyl-CoA <-> Phosphate + H+ + ADP + Isohexenyl-glutaconyl-CoA in the cytosol. geranoyl-CoA:carbon-dioxide ligase (ADP-forming) (EC 6.4.1.5), encoded by NZ_CP028918_1_1046535_1048067 and NZ_CP028918_1_1050030_1052030. KEGG R03494; MetaNetX MNXR108209.

Genes: NZ_CP028918_1_2774132_2775970, NZ_CP028918_1_3220655_3218724, NZ_CP028918_1_1046535_1048067, NZ_CP028918_1_1050030_1052030